CHAF1A: predicted functional interactions
Reactome functional interaction network. Organism: Homo sapiens.

CHAF1A has a predicted functional interaction (classifier score) with ACTL6A (0.96), ARID4B (0.89), ASF1A (0.97), ASF1B (0.99), ATAD2 (0.90), ATAD5 (0.89), BLM (0.98), CBX1 (0.94), CBX3 (0.94), CBX5 (0.93), CBX6 (0.92), CDC45 (0.94), CDC6 (0.95), CDK1 (0.88), CDK2 (0.95), CDT1 (0.96), CENPA (0.91), CHAF1B (1.00), CHD4 (0.91), CHEK1 (0.88), CHTF18 (0.89), CLSPN (0.91), DNAJC9 (0.95), DNMT1 (0.91), DTL (0.92), EHMT2 (0.90), ERCC6L (0.91), EXO1 (0.94), EZH2 (0.97), FAM111B (0.89), FANCA (0.91), FANCD2 (0.94), FANCI (0.95), FEN1 (0.97), FOXM1 (0.94), GFI1 (0.91), GINS1 (0.89), GINS2 (0.91), H2AX (0.94), H2BC21 (0.89), H3-3A (0.89), H3-4 (0.89), H3C1 (0.89), H3C15 (0.93), H4C1 (0.94), HAT1 (0.93), HMGB2 (0.96), LIG1 (0.95), MCM10 (0.94), MCM2 (0.95), MCM3 (0.95), MCM4 (0.93), MCM5 (0.95), MCM6 (0.96), MCM7 (0.95), MSH2 (0.88), MSH6 (0.97), NASP (0.96), NCAPG2 (0.92), NPM1 (0.91), ORC1 (0.95), ORC6 (0.90), PCNA (0.98), POLA2 (0.91), POLD1 (0.95), POLQ (0.91), RAD51 (0.96), RAD51AP1 (0.92), RAD54L (0.96), RBBP4 (0.96), RBBP7 (0.91), RFC3 (0.91), RFC4 (0.89), RFC5 (0.90), RNASEH2A (0.92), RPA1 (0.89), SETDB1 (0.91), SMARCA1 (0.89), SMARCA4 (0.94), SMARCB1 (0.89), SMARCC1 (0.94), SSRP1 (0.93), SUZ12 (0.93), TIMELESS (0.95), TRAIP (0.90), TRIM28 (0.94), UHRF1 (0.96), WDHD1 (0.95), WDR76 (0.94), XRCC2 (0.90), XRCC5 (0.93).